# External stimuli response > light > UV-A/blue light > phototropin-mediated photoperception > regulator kinase (BLUS)

Organism: Brassica oleracea
Source: MapMan bin assignment (PLAZA 5.0)

Genes assigned to this bin (1):
- BolC8t48207H

Identifier: 26.1.2.2.2
Parent bin: External stimuli response > light > UV-A/blue light > phototropin-mediated photoperception
